One subsystem of AGORA2 Citrobacter freundii FDAARGOS 73, a genome-scale metabolic model of Citrobacter freundii FDAARGOS 73, version 2.01: 9 reactions and 9 genes.

1. 4-amino-5-hydroxymethyl-2-methylpyrimidine synthetase
   5-amino-1-(5-phospho-D-ribosyl)imidazole + H2O → 4-Amino-5-hydroxymethyl-2-methylpyrimidine + glycolaldehyde + 0.5 O2 + phosphate  (cytosol)
   Genes: Citrobacter_freundii_FDAARGOS_73__.RAST.CDS.4562
   MetaNetX MNXR80464

2. hydroxymethylpyrimidine kinase (ATP), EC 2.7.1.49
   4-Amino-5-hydroxymethyl-2-methylpyrimidine + ATP → 4-Amino-2-methyl-5-phosphomethylpyrimidine + ADP + H+  (cytosol)
   Genes: Citrobacter_freundii_FDAARGOS_73__.RAST.CDS.2402
   MetaNetX MNXR2985

3. phosphomethylpyrimidine kinase, EC 2.7.4.7
   4-Amino-2-methyl-5-phosphomethylpyrimidine + ATP → 2-Methyl-4-amino-5-hydroxymethylpyrimidine diphosphate + ADP  (cytosol)
   Genes: Citrobacter_freundii_FDAARGOS_73__.RAST.CDS.2402
   MetaNetX MNXR69768

4. thiamine-phosphate diphosphorylase, EC 2.5.1.3
   2-Methyl-4-amino-5-hydroxymethylpyrimidine diphosphate + 4-Methyl-5-(2-phosphoethyl)-thiazole + H+ → Diphosphate + Thiamin monophosphate  (cytosol)
   Genes: Citrobacter_freundii_FDAARGOS_73__.RAST.CDS.4561
   MetaNetX MNXR55960

5. thiamine-phosphate kinase, EC 2.7.4.16
   ATP + Thiamin monophosphate → ADP + Thiamine diphosphate  (cytosol)
   Genes: Citrobacter_freundii_FDAARGOS_73__.RAST.CDS.536

6. 4-amino-2-methyl-5-phosphomethylpyrimidine synthetase
   5-amino-1-(5-phospho-D-ribosyl)imidazole + H2O + NAD+ → 4-Amino-2-methyl-5-phosphomethylpyrimidine + 2 Formate + 3 H+ + NADH  (cytosol)
   MetaNetX MNXR68362

7. hydroxyethylthiazole kinase, EC 2.7.1.50
   4-Methyl-5-(2-hydroxyethyl)-thiazole + ATP → 4-Methyl-5-(2-phosphoethyl)-thiazole + ADP + H+  (cytosol)
   Genes: Citrobacter_freundii_FDAARGOS_73__.RAST.CDS.2403
   MetaNetX MNXR2946

8. thiazole phosphate synthesis
   ATP + L-cysteine + 1-deoxy-D-xylulose 5-phosphate + L-tyrosine → 4-Hydroxy-benzyl alcohol + 4-Methyl-5-(2-phosphoethyl)-thiazole + L-alanine + AMP + CO2 + H2O + H+ + Diphosphate  (cytosol)
   Genes: unknown genes and Citrobacter_freundii_FDAARGOS_73__.RAST.CDS.4559 and unknown gene and Citrobacter_freundii_FDAARGOS_73__.RAST.CDS.4560 and Citrobacter_freundii_FDAARGOS_73__.RAST.CDS.4558
   MetaNetX MNXR69971

9. thiamine kinase, EC 2.7.1.89
   ATP + Thiamin → ADP + H+ + Thiamin monophosphate  (cytosol)
   Genes: Citrobacter_freundii_FDAARGOS_73__.RAST.CDS.1216

Subsystem: Thiamine metabolism